Organism: Jatropha curcas. Proteins placed by automatic annotation (unreviewed entries).

Other members. Genes: JCGZ_24481 (A0A067KWE4)

Pathway: FAD biosynthesis (cofactor biosynthesis) in Jatropha curcas.
